(S)-allantoin degradation in Streptomyces harbinensis

Class: Nitrogen metabolism. Proteins placed by automatic annotation (unreviewed entries).

Sub-pathway: (S)-ureidoglycolate from allantoate (aminidohydrolase route)
Step 1 of 1: allantoicase (EC 3.5.3.4). Genes: alc (SAMN05444716_101636, A0A1I6PPB7)
  allantoate + H2O = (S)-ureidoglycolate + urea [RHEA:11016]
